One subsystem of 206043.3 (emmamglass/ProbioticsAndWomensHealth), a genome-scale metabolic model of Actinomyces oricola: 26 reactions and 28 genes.
The model file names no subsystems; reactions are grouped by the subsystem or pathway that their identifiers have in BiGG, VMH, KEGG or MetaCyc, so a group may be only a fragment of its pathway.
Identifiers like actz:CWT12_03705 are KEGG genes, often of other species, which seem to stand in for this genome's matching genes.

1. 3-Mercaptolactate:NAD+ oxidoreductase, EC 1.1.1.27
   3-Mercaptolactate + NAD ⇌ Mercaptopyruvate + NADH + H+  (cytosol)
   Genes: actz:CWT12_03705

2. CGT, EC 2.6.1.1, 2.6.1.3
   L-Glutamate + Mercaptopyruvate ⇌ 2-Oxoglutarate + L-Cysteine  (cytosol)
   Genes: dra:DR_0623 or aos:AXE84_02305

3. L-Cysteate:2-oxoglutarate aminotransferase, EC 2.6.1.1
   L-Cysteate + 2-Oxoglutarate ⇌ 3-Sulfopyruvate + L-Glutamate  (cytosol)
   Genes: dra:DR_0623 or aos:AXE84_02305

4. 3-Sulfino-L-Alanine:2-Oxoglutarate Aminotransferase, EC 2.6.1.1
   3-Sulfinoalanine + 2-Oxoglutarate ⇌ 3-Sulfinopyruvate + L-Glutamate  (cytosol)
   Genes: dra:DR_0623 or aos:AXE84_02305

5. (R)-2-hydroxyacid:NAD+ oxidoreductase, EC 1.1.1.272, 1.1.1.337
   (2R)-3-Sulfolactate + NAD ⇌ NADH + H+ + 3-Sulfopyruvate  (cytosol)
   Genes: actc:CHIBA101_0785

6. L-Cysteine Hydrogen-Sulfide-Lyase (Deaminating; Pyruvate-Forming), EC 4.1.99.1, 4.4.1.1, 4.4.1.28
   H2O + L-Cysteine → H2S + NH3 + Pyruvate + H+  (cytosol)
   Genes: acq:AM609_15045 or tez:BKM78_06195

7. L-Cystine L-Cysteine-Lyase (Deaminating), EC 4.4.1.1, 4.4.1.8
   L-Cystine + H2O ⇌ Thiocysteine + NH3 + Pyruvate  (cytosol)
   Genes: acq:AM609_15045 or tez:BKM78_06195

8. 3-Mercaptopyruvate:cyanide sulfurtransferase, EC 2.8.1.2
   Sulfite + Mercaptopyruvate ⇌ Pyruvate + H2S2O3  (cytosol)
   Genes: tdf:H9L22_04050

9. Cysteine Synthase, EC 2.5.1.47, 2.5.1.65
   H2S + O-Acetyl-L-serine → Acetate + L-Cysteine  (cytosol)
   Genes: acto:C3V41_00510 or pfla:Pflav_073950

10. O-Acetyl-L-Homoserine Succinate-Lyase (Adding Cysteine), EC 2.5.1.48
   O-Acetyl-L-homoserine + L-Cysteine → Acetate + H+ + Cystathionine  (cytosol)
   Genes: ahw:NCTC11636_01552

11. O-Succinylhomoserine (Thiol)-Lyase, EC 2.5.1.48, 4.2.99.9
   L-Cysteine + O-Succinyl-L-homoserine → Succinate + H+ + (2R)-2-azaniumyl-4-{[(2R)-2-azaniumyl-2-carboxylatoethyl]sulfanyl}butanoate  (cytosol)
   Genes: ahw:NCTC11636_01552

12. Beta-cystathionase, EC 4.4.1.8
   (2R)-2-azaniumyl-4-{[(2R)-2-azaniumyl-2-carboxylatoethyl]sulfanyl}butanoate + H2O → NH3 + Pyruvate + Homocysteine  (cytosol)
   Genes: acq:AM609_15045 or tez:BKM78_06195

13. 5-Methyltetrahydropteroyltriglutamate---Homocysteine S-Methyltransferase, EC 2.1.1.14
   5-Methyltetrahydropteroyltri-L-glutamate + Homocysteine → L-Methionine + Tetrahydropteroyltri-L-glutamate  (cytosol)
   Genes: gry:D7I44_01340 or acq:AM609_00255

14. Methionine Adenosyltransferase, EC 2.5.1.6
   H2O + ATP + L-Methionine → Phosphate + PPi + S-Adenosyl-L-methionine + H+  (cytosol)
   Genes: actc:CHIBA101_1289

15. DNA (cytosine-5-)-methyltransferase, EC 2.1.1.37
   S-Adenosyl-L-methionine + DNA cytosine ⇌ S-Adenosyl-homocysteine + DNA 5-methylcytosine + H+  (cytosol)
   Genes: ank:AnaeK_3948 or aeq:AEQU_2084 or nae:BHE16_09750 or huw:FPZ11_07785 or micb:MicB006_5578

16. S-Adenosyl-L-homocysteine homocysteinylribohydrolase, EC 3.2.2.9
   H2O + S-Adenosyl-homocysteine ⇌ Adenine + S-Ribosylhomocysteine  (cytosol)
   Genes: ane:AN27039_1069 or bagr:BA6348_10110

17. 5'-methylthioadenosine nucleosidase, EC 3.2.2.16, 3.2.2.9
   5-Methylthioadenosine + H2O ⇌ 5-Methylthio-D-ribose + Adenine  (cytosol)
   Genes: ane:AN27039_1069 or bagr:BA6348_10110

18. S-(5-deoxy-D-ribos-5-yl)-L-homocysteine homocysteine-lyase[(4S)-4,5-dihydroxypentan-2,3-dione-forming], EC 4.4.1.21
   S-Ribosylhomocysteine → N-(3-Oxododecanoyl)homoserine lactone + Homocysteine  (cytosol)
   Genes: acto:C3V41_08845

19. O-Acetyl-L-Homoserine:Hydrogen Sulfide S-(3-Amino-3-Carboxypropyl)Transferase, EC 2.5.1.49, 4.2.99.10
   H2S + O-Acetyl-L-homoserine → Acetate + Homocysteine  (cytosol)
   Genes: ahw:NCTC11636_01252

20. Homoserine O-Succinyltransferase, EC 2.3.1.46
   Succinyl-CoA + L-Homoserine → CoA + O-Succinyl-L-homoserine  (cytosol)
   Genes: acq:AM609_11620

21. METBALT-RXN, EC 2.5.1.48, 4.3.1.-
   O-Succinyl-L-homoserine + H2O → NH3 + Succinate + H+ + 2-Oxobutyrate  (cytosol)
   Genes: ahw:NCTC11636_01552

22. Acetyl-CoA:L-homoserine O-acetyltransferase, EC 2.3.1.31
   Acetyl-CoA + L-Homoserine → CoA + O-Acetyl-L-homoserine  (cytosol)
   Genes: acq:AM609_11620

23. Serine Acetyltransferase, EC 2.3.1.30
   Acetyl-CoA + L-Serine ⇌ O-Acetyl-L-serine + CoA  (cytosol)
   Genes: mpl:Mpal_1220 or ssy:SLG_34250 or avc:NCTC10951_01259

24. L-Serine hydro-lyase (deaminating), EC 4.3.1.17
   L-Serine ⇌ Dehydroalanine + H2O  (cytosol)
   Genes: ahw:NCTC11636_01764

25. Putrescine Aminopropyltransferase, EC 2.5.1.16
   S-Adenosylmethioninamine + Putrescine ⇌ Spermidine + H+ + 5-Methylthioadenosine  (cytosol)
   Genes: masy:DPH57_10400

26. S-Adenosylmethioninamine:Spermidine 3-Aminopropyltransferase, EC 2.5.1.16, 2.5.1.22
   Spermine + H+ + 5-Methylthioadenosine ⇌ Spermidine + S-Adenosylmethioninamine  (cytosol)
   Genes: masy:DPH57_10400

Genes: ank:AnaeK_3948, aeq:AEQU_2084, nae:BHE16_09750, huw:FPZ11_07785, micb:MicB006_5578, acto:C3V41_08845, ane:AN27039_1069, bagr:BA6348_10110, actz:CWT12_03705, acq:AM609_15045, tez:BKM78_06195, gry:D7I44_01340, acq:AM609_00255, ahw:NCTC11636_01552, acq:AM609_11620, mpl:Mpal_1220, ssy:SLG_34250, avc:NCTC10951_01259, acto:C3V41_00510, pfla:Pflav_073950, dra:DR_0623, aos:AXE84_02305, actc:CHIBA101_0785, ahw:NCTC11636_01764, masy:DPH57_10400, actc:CHIBA101_1289, ahw:NCTC11636_01252, tdf:H9L22_04050

Subsystem: Cysteine and methionine metabolism